Carnitine biosynthesis in Atractosteus spatula

Class: Amine and polyamine biosynthesis. Proteins placed by automatic annotation (unreviewed entries).

Member: trimethyllysine dioxygenase (EC 1.14.11.8). Genes: Tmlhe (GTO95_0017360, A0A8J7P423)
  N(6),N(6),N(6)-trimethyl-L-lysine + 2-oxoglutarate + O2 = (3S)-3-hydroxy-N(6),N(6),N(6)-trimethyl-L-lysine + succinate + CO2 [RHEA:14181]
Other members. Genes: Bbox1 (GTO95_0005812, A0A8J7P444)
